MapMan bin: RNA processing > RNA surveillance > non-canonical RNA decapping and decay
Species: Aegilops tauschii
Database: MapMan bin assignment (PLAZA 5.0)
Identifier: 16.4.3
Parent bin: RNA processing > RNA surveillance
Child terms with annotated genes: RNA processing > RNA surveillance > non-canonical RNA decapping and decay > decapping nuclease (DXO1) (1); RNA processing > RNA surveillance > non-canonical RNA decapping and decay > exoribonuclease (RAT1/XRN2) (2)

RNA processing > RNA surveillance > non-canonical RNA decapping and decay > decapping nuclease (DXO1) (1):
- AET1Gv20596800

RNA processing > RNA surveillance > non-canonical RNA decapping and decay > exoribonuclease (RAT1/XRN2) (2):
AET2Gv20139200, AET3Gv20856900
